Organism: Schrenkiella parvula
Source: MapMan bin assignment (PLAZA 5.0)

Genes assigned to this bin (1):
- Sp7g15270

MapMan bin: Protein homeostasis > protein quality control > ER Quality Control (ERQC) machinery > BiP chaperone system > nucleotide exchange factor (Grp170)
Identifier: 19.1.1.2.5
Parent bin: Protein homeostasis > protein quality control > ER Quality Control (ERQC) machinery > BiP chaperone system
